Organism: Nonomuraea endophytica. Proteins placed by automatic annotation (unreviewed entries).

Other members. Genes: pafA (HNR40_006645, A0A7W8A7T5), pafA (HNR40_008129, A0A7W8AAL7)

Pathway: protein pupylation (protein modification) in Nonomuraea endophytica.
